ω- hydroxylation of laurate

Organism: Aquilegia coerulea
Source: AcoeruleaCyc enzyme list, placed on PMN pathways by enzyme name (computationally predicted pathway/genome database)

Reaction steps:
1. laurate + NADH + dioxygen + H+ => 12-hydroxylaurate + NAD+ + H2O (EC 1.14.13; RXN-11336)
   no enzyme is linked to this step in the database
2. laurate + NADPH + dioxygen + H+ => 11-hydroxydodecanoate + NADP+ + H2O (EC 1.14.13; RXN-11340)
   enzyme: laurate 11-monooxygenase, encoded by Aqcoe1G251100, Aqcoe2G186300, Aqcoe2G186000, Aqcoe2G185900, Aqcoe2G185500, Aqcoe2G113600, Aqcoe0158s0001, Aqcoe4G218500, Aqcoe4G249600, Aqcoe4G266000, Aqcoe4G283300, Aqcoe4G250000, Aqcoe4G282700, Aqcoe4G169300, Aqcoe4G265500, Aqcoe4G268600, Aqcoe4G272400, Aqcoe4G226200, Aqcoe4G282900, Aqcoe4G249300, Aqcoe4G282300, Aqcoe4G282600, Aqcoe4G249800, Aqcoe4G283400, Aqcoe1G324600, Aqcoe1G248800

Genes (26): Aqcoe1G251100, Aqcoe2G186300, Aqcoe2G186000, Aqcoe2G185900, Aqcoe2G185500, Aqcoe2G113600, Aqcoe0158s0001, Aqcoe4G218500, Aqcoe4G249600, Aqcoe4G266000, Aqcoe4G283300, Aqcoe4G250000, Aqcoe4G282700, Aqcoe4G169300, Aqcoe4G265500, Aqcoe4G268600, Aqcoe4G272400, Aqcoe4G226200, Aqcoe4G282900, Aqcoe4G249300, Aqcoe4G282300, Aqcoe4G282600, Aqcoe4G249800, Aqcoe4G283400, Aqcoe1G324600, Aqcoe1G248800

Identifier: PWY-6468
Pathway class: Unusual Fatty Acid Biosynthesis
Evidence in the reference record: computational

Summary (from the reference record of this pathway):
Omega fatty acids are hypothesized to play a role in cell signaling processes. They also present an alternate route for fatty acid metabolism. Mammalian omega hydroxylases such as the ones in rat and humans have shown to be responsible for the metabolism of arachidonic acid to its omega hydroxy derivatives reviewed here [PMID 11513330]. Fatty acid monooxygenases found in tubers were speculated to play a part in plant defense, as they form suberin. Their role in suberization during wound healing in tubers was demonstrated in studies conducted in 1978 [PMID 16662431], [PMID 710415]. Subsequently omega fatty acid hydroxylases have been demonstrated to play a role in plant defense in the model plant Arabidopsis [PMID 17868380]. Vicia sativa seedlings hydroxylate ω-1 laurate exclusively at the methyl terminus, and this has helped in the development of an experimental system to study the stereochemistry and regioselectivity of fatty acid hydroxylases. A single cytochrome P-450 isoenzyme from Vicia sativa microsomes are able to ω-hydroxylaurate and in-chain unsaturated analogs, and to epoxygenate 11-dodecenoic acid [PMID 1543735]. 11-Dodecynoic acid is a potent and specific inactivator of Vicia sativa [PMID 3341756] and Helianthus tuberosus lauric ω-hydroxylases [PMID 6742847].
